L-proline degradation into L-glutamate in Xanthomarina maritima

Class: Amino-acid degradation. Proteins placed by automatic annotation (unreviewed entries).

Sub-pathway: L-glutamate from L-proline
Step 2 of 2: L-glutamate gamma-semialdehyde dehydrogenase (EC 1.2.1.88). Genes: pruA (FVF61_11060, A0A5D0G351)
  L-glutamate 5-semialdehyde + NAD(+) + H2O = L-glutamate + NADH + 2 H(+) [RHEA:30235]
